Pyridoxine 5'-phosphate biosynthesis in Shewanella bicestrii

Class: Cofactor biosynthesis. Proteins placed by automatic annotation (unreviewed entries).

Sub-pathway: pyridoxine 5'-phosphate from D-erythrose 4-phosphate
Step 1 of 5: erythrose-4-phosphate dehydrogenase (EC 1.2.1.72). Genes: epd (CF168_04030, A0A220UK97)
  D-erythrose 4-phosphate + NAD(+) + H2O = 4-phospho-D-erythronate + NADH + 2 H(+) [RHEA:12056]
Step 2 of 5: 4-phosphoerythronate dehydrogenase (EC 1.1.1.290). Genes: pdxB (CF168_13380, A0A220UPI3)
  4-phospho-D-erythronate + NAD(+) = (R)-3-hydroxy-2-oxo-4-phosphooxybutanoate + NADH + H(+) [RHEA:18829]
Step 3 of 5: phosphoserine transaminase (EC 2.6.1.52). Genes: serC (CF168_10825, A0A220UN19)
  4-(phosphooxy)-L-threonine + 2-oxoglutarate = (R)-3-hydroxy-2-oxo-4-phosphooxybutanoate + L-glutamate [RHEA:16573]
  O-phospho-L-serine + 2-oxoglutarate = 3-phosphooxypyruvate + L-glutamate [RHEA:14329]
Step 4 of 5: 4-hydroxythreonine-4-phosphate dehydrogenase (EC 1.1.1.262). Genes: pdxA (CF168_04720, A0A220UJW5)
  4-(phosphooxy)-L-threonine + NAD(+) = 3-amino-2-oxopropyl phosphate + CO2 + NADH [RHEA:32275]
Step 5 of 5: pyridoxine 5'-phosphate synthase (EC 2.6.99.2). Genes: pdxJ (CF168_05735, A0A220UKD6)
  3-amino-2-oxopropyl phosphate + 1-deoxy-D-xylulose 5-phosphate = pyridoxine 5'-phosphate + phosphate + 2 H2O + H(+) [RHEA:15265]
